DTTP biosynthesis in Rhodospirillum centenum SW

Class: Pyrimidine metabolism. Proteins placed by automatic annotation (unreviewed entries).

Member: thymidylate synthase (EC 2.1.1.45). Genes: thyA (RC1_2002, B6INX6)
  dUMP + (6R)-5,10-methylene-5,6,7,8-tetrahydrofolate = 7,8-dihydrofolate + dTMP [RHEA:12104]
